A KEGG organism pathway
Organism: Paraburkholderia graminis (Prokaryotes > Bacteria > Betaproteobacteria > Paraburkholderia)
Derived from the reference map by orthology, which does not show that the pathway is active here.

## Reactions
- 2-Bromomaleylacetate => 2-Maleylacetate. 2-Bromomaleylacetate + NADH + H+ <=> 2-Maleylacetate + NAD+ + Bromide (R07781, EC 1.3.1.32). Catalysed by maleylacetate reductase: CUJ91_07350, CUJ91_25120.
- Bromoxynil => 3,5-Dibromo-4-hydroxybenzamide. Bromoxynil + H2O <=> 3,5-Dibromo-4-hydroxybenzamide (R07780, EC 4.2.1.84). Catalysed by nitrile hydratase subunit alpha: nthA (CUJ91_33765); nitrile hydratase subunit beta: nthB (CUJ91_33760).
- 3-Fluorocatechol => 2-Fluoro-cis,cis-muconate. 3-Fluorocatechol + Oxygen <=> 2-Fluoro-cis,cis-muconate (R08114, EC 1.13.11.1). Catalysed by catechol 1,2-dioxygenase: catA (CUJ91_29430).
- 5-Fluoromuconolactone => 2-Maleylacetate. 5-Fluoromuconolactone + H2O <=> 2-Maleylacetate + Hydrofluoric acid (R08120, EC 3.1.1.45). Catalysed by carboxymethylenebutenolidase: CUJ91_31015.
- 4-Fluorocatechol => 3-Fluoro-cis,cis-muconate. 4-Fluorocatechol + Oxygen <=> 3-Fluoro-cis,cis-muconate (R08115, EC 1.13.11.1). Catalysed by catechol 1,2-dioxygenase: catA.
- 3-Fluoro-cis,cis-muconate <=> 4-Fluoromuconolactone (R08116, EC 5.5.1.1). Catalysed by muconate cycloisomerase: CUJ91_29440.
- 4-Fluoromuconolactone => 2-Maleylacetate. 4-Fluoromuconolactone + H2O <=> 2-Maleylacetate + Hydrofluoric acid (R08121, EC 3.1.1.45). Catalysed by carboxymethylenebutenolidase: CUJ91_31015.

Name of this pathway: Fluorobenzoate degradation - Paraburkholderia graminis
KEGG pathway pgp00364
Class: Metabolism > Xenobiotics biodegradation and metabolism
